Organism: Silicimonas algicola. Proteins placed by automatic annotation (unreviewed entries).

Member: glycerol-3-phosphate dehydrogenase [NAD(P)(+)] (EC 1.1.1.94); glycerol-3-phosphate dehydrogenase (NAD(+)) (EC 1.1.1.8). Genes: gpsA (C8D95_104221, A0A316G6G7)
  sn-glycerol 3-phosphate + NAD(+) = dihydroxyacetone phosphate + NADH + H(+) [RHEA:11092]
  sn-glycerol 3-phosphate + NADP(+) = dihydroxyacetone phosphate + NADPH + H(+) [RHEA:11096]

Pathway: glycerophospholipid metabolism (membrane lipid metabolism) in Silicimonas algicola.
